S-adenosylmethioninamine biosynthesis in Cairina moschata

Class: Amine and polyamine biosynthesis. Proteins placed by automatic annotation (unreviewed entries).

Sub-pathway: S-adenosylmethioninamine from S-adenosyl-L-methionine
Step 1 of 1: adenosylmethionine decarboxylase (EC 4.1.1.50). Genes: ENSCMMG00000007031.1 (A0A8C3BTD5)
  S-adenosyl-L-methionine + H(+) = S-adenosyl 3-(methylsulfanyl)propylamine + CO2 [RHEA:15981]
